Organism: Tetzosporium hominis. Proteins placed by automatic annotation (unreviewed entries).

Sub-pathway: S-adenosylmethioninamine from S-adenosyl-L-methionine
Step 1 of 1: adenosylmethionine decarboxylase (EC 4.1.1.50). Genes: speH (CF394_12790, A0A264W100), speD (CF394_09865, A0A264W1N6)
  S-adenosyl-L-methionine + H(+) = S-adenosyl 3-(methylsulfanyl)propylamine + CO2 [RHEA:15981]

Pathway: S-adenosylmethioninamine biosynthesis (amine and polyamine biosynthesis) in Tetzosporium hominis.
